(S)-allantoin degradation in Enterococcus plantarum

Class: Nitrogen metabolism. Proteins placed by automatic annotation (unreviewed entries).

Sub-pathway: allantoate from (S)-allantoin
Step 1 of 1: allantoinase (EC 3.5.2.5). Genes: allB (CI088_15455, A0A2W3YRA8)
  (S)-allantoin + H2O = allantoate + H(+) [RHEA:17029]
